A KEGG organism pathway
Organism: Spongiibacter sp. IMCC21906 (Prokaryotes > Bacteria > other Gammaproteobacteria > Spongiibacter)
The steps and any description are KEGG's general ones. This genome's genes are matched to them by orthology.

## Reaction sequence 1 (genes listed for only part of it)
(1) UDP-N-acetyl-alpha-D-glucosamine => UDP-3-O-(3-hydroxytetradecanoyl)-N-acetylglucosamine. (3R)-3-Hydroxytetradecanoyl-[acyl-carrier protein] + UDP-N-acetyl-alpha-D-glucosamine <=> Acyl-carrier protein + UDP-3-O-(3-hydroxytetradecanoyl)-N-acetylglucosamine (R04567, EC 2.3.1.129). Catalysed by UDP-N-acetylglucosamine acyltransferase: IMCC21906_02631.
(2) UDP-3-O-(3-hydroxytetradecanoyl)-N-acetylglucosamine => UDP-3-O-(3-hydroxytetradecanoyl)-D-glucosamine. UDP-3-O-(3-hydroxytetradecanoyl)-N-acetylglucosamine + H2O <=> UDP-3-O-(3-hydroxytetradecanoyl)-D-glucosamine + Acetate (R04587, EC 3.5.1.108). Catalysed by UDP-3-O-[3-hydroxymyristoyl] N-acetylglucosamine deacetylase: IMCC21906_01223.
(3) UDP-3-O-(3-hydroxytetradecanoyl)-D-glucosamine => UDP-2,3-bis(3-hydroxytetradecanoyl)glucosamine. UDP-3-O-(3-hydroxytetradecanoyl)-D-glucosamine + (3R)-3-Hydroxytetradecanoyl-[acyl-carrier protein] <=> UDP-2,3-bis(3-hydroxytetradecanoyl)glucosamine + Acyl-carrier protein (R04550, EC 2.3.1.191). Catalysed by UDP-3-O-[3-hydroxymyristoyl] glucosamine N-acyltransferase: IMCC21906_00860, IMCC21906_02633.
(4) UDP-2,3-bis(3-hydroxytetradecanoyl)glucosamine => Lipid X. UDP-2,3-bis(3-hydroxytetradecanoyl)glucosamine + H2O <=> UMP + Lipid X (R04549, EC 3.6.1.54). Catalysed by UDP-2,3-diacylglucosamine hydrolase: IMCC21906_02270.
(5) UDP-2,3-bis(3-hydroxytetradecanoyl)glucosamine + Lipid X => Lipid A disaccharide. UDP-2,3-bis(3-hydroxytetradecanoyl)glucosamine + Lipid X <=> UDP + Lipid A disaccharide (R04606, EC 2.4.1.182). Catalysed by lipid-A-disaccharide synthase: IMCC21906_02630.
(6) Lipid A disaccharide => 2,3,2'3'-Tetrakis(3-hydroxytetradecanoyl)-D-glucosaminyl-1,6-beta-D-glucosamine 1,4'-bisphosphate. ATP + Lipid A disaccharide <=> ADP + 2,3,2'3'-Tetrakis(3-hydroxytetradecanoyl)-D-glucosaminyl-1,6-beta-D-glucosamine 1,4'-bisphosphate (R04657, EC 2.7.1.130). Catalysed by tetraacyldisaccharide 4'-kinase: IMCC21906_02037.
(7) 2,3,2'3'-Tetrakis(3-hydroxytetradecanoyl)-D-glucosaminyl-1,6-beta-D-glucosamine 1,4'-bisphosphate => 3-Deoxy-D-manno-octulosonyl-lipid IV(A). 2,3,2'3'-Tetrakis(3-hydroxytetradecanoyl)-D-glucosaminyl-1,6-beta-D-glucosamine 1,4'-bisphosphate + CMP-3-deoxy-D-manno-octulosonate <=> 3-Deoxy-D-manno-octulosonyl-lipid IV(A) + CMP (R04658, EC 2.4.99.12). Catalysed by 3-deoxy-D-manno-octulosonic-acid transferase: IMCC21906_00611.
(8) 3-Deoxy-D-manno-octulosonyl-lipid IV(A) => KDO2-lipid IVA. 3-Deoxy-D-manno-octulosonyl-lipid IV(A) + CMP-3-deoxy-D-manno-octulosonate <=> KDO2-lipid IVA + CMP (R05074, EC 2.4.99.13). Catalysed by 3-deoxy-D-manno-octulosonic-acid transferase: IMCC21906_00611.
(9) KDO2-lipid IVA => Lauroyl-KDO2-lipid IV(A). Dodecanoyl-[acyl-carrier protein] + KDO2-lipid IVA <=> Lauroyl-KDO2-lipid IV(A) + Acyl-carrier protein (R05146, EC 2.3.1.241). Catalysed by Kdo2-lipid IVA lauroyltransferase/acyltransferase: IMCC21906_00962.
(10) Lauroyl-KDO2-lipid IV(A) => KDO2-lipid A. Reaction R05075. No gene is listed for this step.

## Further reactions
Lipid IVB => Deacyl-lipid IVB. Lipid IVB + H2O <=> Deacyl-lipid IVB + (R)-3-Hydroxymyristic acid (R12198, EC 3.1.1.-). Catalysed by lipid A 3-O-deacylase: IMCC21906_02246.
2,3,2'3'-Tetrakis(3-hydroxytetradecanoyl)-D-glucosaminyl-1,6-beta-D-glucosamine 1,4'-bisphosphate => Deacyl-lipid IVA. 2,3,2'3'-Tetrakis(3-hydroxytetradecanoyl)-D-glucosaminyl-1,6-beta-D-glucosamine 1,4'-bisphosphate + H2O <=> Deacyl-lipid IVA + (R)-3-Hydroxymyristic acid (R12199, EC 3.1.1.-). Catalysed by lipid A 3-O-deacylase: IMCC21906_02246.
D-Arabinose 5-phosphate => 3-Deoxy-D-manno-octulosonate 8-phosphate. 3-Deoxy-D-manno-octulosonate 8-phosphate + Orthophosphate <=> Phosphoenolpyruvate + D-Arabinose 5-phosphate + H2O (R03254, EC 2.5.1.55). Catalysed by 2-dehydro-3-deoxyphosphooctonate aldolase (KDO 8-P synthase): IMCC21906_01893.
3-Deoxy-D-manno-octulosonate 8-phosphate => 3-Deoxy-D-manno-octulosonate. 3-Deoxy-D-manno-octulosonate 8-phosphate + H2O <=> 3-Deoxy-D-manno-octulosonate + Orthophosphate (R03350, EC 3.1.3.45). Catalysed by 3-deoxy-D-manno-octulosonate 8-phosphate phosphatase (KDO 8-P phosphatase): IMCC21906_01184.
3-Deoxy-D-manno-octulosonate => CMP-3-deoxy-D-manno-octulosonate. CTP + 3-Deoxy-D-manno-octulosonate <=> Diphosphate + CMP-3-deoxy-D-manno-octulosonate (R03351, EC 2.7.7.38). Catalysed by 3-deoxy-manno-octulosonate cytidylyltransferase (CMP-KDO synthetase): IMCC21906_02036.
Sedoheptulose 7-phosphate <=> D-glycero-beta-D-manno-Heptose 7-phosphate (R05645, EC 5.3.1.28). Catalysed by D-sedoheptulose 7-phosphate isomerase: IMCC21906_01203.
Sedoheptulose 7-phosphate <=> D-glycero-alpha-D-manno-Heptose 7-phosphate (R09769, EC 5.3.1.28). Catalysed by D-sedoheptulose 7-phosphate isomerase: IMCC21906_01203.
Octadecanoyl-[acyl-carrier protein] + H. pylori KDO2-lipid IVA <=> Stearoyl-KDO2-lipid IVA + Acyl-carrier protein (R12193, EC 2.3.1.-). Catalysed by Kdo2-lipid IVA lauroyltransferase/acyltransferase: IMCC21906_00962.
D-Arabinose 5-phosphate <=> D-Ribulose 5-phosphate (R01530, EC 5.3.1.13). Catalysed by arabinose-5-phosphate isomerase: IMCC21906_01185.
3-Deoxy-D-manno-octulosonyl-lipid IV(A) + CMP-3-deoxy-D-manno-octulosonate <=> Di[3-deoxy-D-manno-octulosonyl]-lipid IV(A) + CMP (R06285, EC 2.4.99.13). Catalysed by 3-deoxy-D-manno-octulosonic-acid transferase: IMCC21906_00611.

Name of this pathway: Lipopolysaccharide biosynthesis - Spongiibacter sp. IMCC21906
KEGG pathway spoi00540
Class: Metabolism > Glycan biosynthesis and metabolism

Lipopolysaccharide (LPS) is the major component of the outer membrane of Gram-negative bacteria consisting of three domains: a hydrophobic anchor called lipid A, a non-repeating core oligosaccharide (OS) and a repetitive glycan polymer called O-antigen or O-polysaccharide (O-PS). The enzymes for the biosynthesis of lipid A are well conserved among Gram-negative bacterial species. The core OS connecting lipid A with O-antigen is divided into inner and outer parts. Five core types, K-12 and R1-R4, are identified in Escherichia coli, with the common inner part composed of Kdo (ketodeoxyoctulosonic acid) and Hep (heptose) residues and the outer part made of various sugar residues. O-antigen is the most variable part used for serotyping of pathogenic Escherichia coli, where about 170 types are known. All three domains are involved in toxicity, pathogenicity, antimicrobial resistance and other activities.
